Organism: Puniceibacterium antarcticum. Proteins placed by automatic annotation (unreviewed entries).

Sub-pathway: UDP-N-acetyl-alpha-D-glucosamine from N-acetyl-alpha-D-glucosamine 1-phosphate
Step 1 of 1: UDP-N-acetylglucosamine diphosphorylase (EC 2.7.7.23); glucosamine-1-phosphate N-acetyltransferase (EC 2.3.1.157). Genes: glmU (P775_08050, A0A2G8RGE1)
  N-acetyl-alpha-D-glucosamine 1-phosphate + UTP + H(+) = UDP-N-acetyl-alpha-D-glucosamine + diphosphate [RHEA:13509]
  alpha-D-glucosamine 1-phosphate + acetyl-CoA = N-acetyl-alpha-D-glucosamine 1-phosphate + CoA + H(+) [RHEA:13725]

Pathway: UDP-N-acetyl-alpha-D-glucosamine biosynthesis (nucleotide-sugar biosynthesis) in Puniceibacterium antarcticum.
